L-threonine biosynthesis in Pochonia chlamydosporia 170

Class: Amino-acid biosynthesis. Proteins placed by automatic annotation (unreviewed entries).

Sub-pathway: L-threonine from L-aspartate
Step 2 of 5: aspartate-semialdehyde dehydrogenase (EC 1.2.1.11). Genes: VFPPC_04712 (A0A179FTM4)
  L-aspartate 4-semialdehyde + phosphate + NADP(+) = 4-phospho-L-aspartate + NADPH + H(+) [RHEA:24284]
Step 3 of 5: homoserine dehydrogenase (EC 1.1.1.3). Genes: VFPPC_01642 (A0A179G9J9)
  L-homoserine + NADP(+) = L-aspartate 4-semialdehyde + NADPH + H(+) [RHEA:15761]
Step 4 of 5: homoserine kinase (EC 2.7.1.39). Genes: VFPPC_09464 (A0A179F972)
  L-homoserine + ATP = O-phospho-L-homoserine + ADP + H(+) [RHEA:13985]
Step 5 of 5: threonine synthase (EC 4.2.3.1). Genes: VFPPC_12966 (A0A179G625)
  O-phospho-L-homoserine + H2O = L-threonine + phosphate [RHEA:10840]
